Organism: Glycine max
Source: MapMan bin assignment (MapMan store resource 533)

2-isopropylmalate synthase activity (9):
LOC100788955, LOC100818247, LOC100816439, LOC100797422, LOC100790478, LOC100812918, LOC100806911, LOC100777333, LOC100776166

Isopropylmalate isomerase heterodimer (6):
glyma.12g176600, LOC100782688, LOC100811656, LOC100809737, glyma.17g256100, LOC100787098

3-isopropylmalate dehydrogenase (3):
LOC100793433, LOC100807689, LOC100810468

MapMan bin: Amino acid metabolism > pyruvate group amino acid biosynthesis > pyruvate-derived amino acids > leucine
Identifier: 4.3.2.5
Parent bin: Amino acid metabolism > pyruvate group amino acid biosynthesis > pyruvate-derived amino acids
Child terms with annotated genes: Amino acid metabolism > pyruvate group amino acid biosynthesis > pyruvate-derived amino acids > leucine > 2-isopropylmalate synthase activity (9); Amino acid metabolism > pyruvate group amino acid biosynthesis > pyruvate-derived amino acids > leucine > isopropylmalate isomerase heterodimer (6); Amino acid metabolism > pyruvate group amino acid biosynthesis > pyruvate-derived amino acids > leucine > 3-isopropylmalate dehydrogenase (3)
